phaeogem Chordaria linearis: succinate to chytochrome c oxidase via cytochrome c6
Organism: Chordaria linearis
3 reactions and 19 genes.

1. cytochrome-c oxidase (RXN-21237)
   dioxygen [cytosol] + 4 a reduced cytochrome c6 [cytosol] + 8 H+ [cytosol] => 4 H+ [extracellular] + 4 an oxidized cytochrome c6 [cytosol] + 2 H2O [cytosol]
   Genes: (C_linearis_contig175_4121_1 and C_linearis_contig175_4114_1) or (C_linearis_contig150_3426_1) or (C_linearis_contig181_4388_1) or (C_linearis_contig63_13640_1) or (C_linearis_contig46_11033_1) or (C_linearis_contig175_4119_1 and C_linearis_contig175_4121_1 and C_linearis_contig175_4114_1) or (C_linearis_contig203_5269_1) or (C_linearis_contig181_4389_1) or (C_linearis_contig175_4120_1) or (C_linearis_contig181_4388_1 and C_linearis_contig203_5272_1) or (C_linearis_contig175_4119_1) or (C_linearis_contig48_11190_1) or (C_linearis_contig65_13795_1)

2. RXN1YI0-20
   2 an oxidized cytochrome c6 [cytosol] + a plastoquinol [cytosol] + 2 H+ [extracellular] => 4 H+ [cytosol] + 2 a reduced cytochrome c6 [cytosol] + a plastoquinone [cytosol]
   Genes: C_linearis_contig58_12764_1

3. RXN1YI0-14
   succinate [extracellular] + a plastoquinone [cytosol] => fumarate [extracellular] + a plastoquinol [cytosol]
   Genes: (C_linearis_contig1_238_1) or (C_linearis_contig68_14155_1) or (C_linearis_contig86_16190_1) or (C_linearis_contig74_15039_1) or (C_linearis_contig11_1318_1)

Genes: C_linearis_contig175_4121_1, C_linearis_contig175_4114_1, C_linearis_contig150_3426_1, C_linearis_contig181_4388_1, C_linearis_contig63_13640_1, C_linearis_contig46_11033_1, C_linearis_contig175_4119_1, C_linearis_contig203_5269_1, C_linearis_contig181_4389_1, C_linearis_contig175_4120_1, C_linearis_contig203_5272_1, C_linearis_contig48_11190_1, C_linearis_contig65_13795_1, C_linearis_contig1_238_1, C_linearis_contig68_14155_1, C_linearis_contig86_16190_1, C_linearis_contig74_15039_1, C_linearis_contig11_1318_1, C_linearis_contig58_12764_1